Chorismate biosynthesis in Allonocardiopsis opalescens

Class: Metabolic intermediate biosynthesis. Proteins placed by automatic annotation (unreviewed entries).

Sub-pathway: chorismate from D-erythrose 4-phosphate and phosphoenolpyruvate
Step 1 of 7: 3-deoxy-7-phosphoheptulonate synthase (EC 2.5.1.54). Genes: CLV72_101428 (A0A2T0QD81)
  D-erythrose 4-phosphate + phosphoenolpyruvate + H2O = 7-phospho-2-dehydro-3-deoxy-D-arabino-heptonate + phosphate [RHEA:14717]
Step 2 of 7: 3-dehydroquinate synthase (EC 4.2.3.4). Genes: aroB (CLV72_10444, A0A2T0Q3U6)
  7-phospho-2-dehydro-3-deoxy-D-arabino-heptonate = 3-dehydroquinate + phosphate [RHEA:21968]
Step 3 of 7: 3-dehydroquinate dehydratase (EC 4.2.1.10). Genes: aroQ (CLV72_10445, A0A2T0Q3T2)
  3-dehydroquinate = 3-dehydroshikimate + H2O [RHEA:21096]
Step 5 of 7: shikimate kinase (EC 2.7.1.71). Genes: aroK (CLV72_10441, A0A2T0Q3T3)
  shikimate + ATP = 3-phosphoshikimate + ADP + H(+) [RHEA:13121]
Step 6 of 7: 3-phosphoshikimate 1-carboxyvinyltransferase (EC 2.5.1.19). Genes: aroA (CLV72_101642, A0A2T0QDR9)
  3-phosphoshikimate + phosphoenolpyruvate = 5-O-(1-carboxyvinyl)-3-phosphoshikimate + phosphate [RHEA:21256]
Step 7 of 7: chorismate synthase (EC 4.2.3.5). Genes: aroC (CLV72_10440, A0A2T0Q3Y9)
  5-O-(1-carboxyvinyl)-3-phosphoshikimate = chorismate + phosphate [RHEA:21020]
